# Monobactam biosynthesis - Usitatibacter palustris
KEGG pathway upl00261
Organism: Usitatibacter palustris (Prokaryotes > Bacteria > Betaproteobacteria > Usitatibacter)
Derived from the reference map by orthology, which does not show that the pathway is active here.
Class: Metabolism > Biosynthesis of other secondary metabolites

## Reactions
  L-Aspartate => 4-Phospho-L-aspartate. ATP + L-Aspartate <=> ADP + 4-Phospho-L-aspartate (R00480, EC 2.7.2.4). Catalysed by aspartate kinase: lysC (DSM104440_01095).
  Sulfate => Adenylyl sulfate. ATP + Sulfate <=> Diphosphate + Adenylyl sulfate (R00529, EC 2.7.7.4). Catalysed by sulfate adenylyltransferase subunit 1: cysNC (DSM104440_02420); sulfate adenylyltransferase subunit 2: cysD (DSM104440_02419).
  Pyruvate + L-Aspartate 4-semialdehyde => (2S,4S)-4-Hydroxy-2,3,4,5-tetrahydrodipicolinate. L-Aspartate 4-semialdehyde + Pyruvate <=> (2S,4S)-4-Hydroxy-2,3,4,5-tetrahydrodipicolinate + H2O (R10147, EC 4.3.3.7). Catalysed by 4-hydroxy-tetrahydrodipicolinate synthase: araD (DSM104440_00826), dapA (DSM104440_01179).
  (2S,4S)-4-Hydroxy-2,3,4,5-tetrahydrodipicolinate => 2,3,4,5-Tetrahydrodipicolinate. 2,3,4,5-Tetrahydrodipicolinate + NAD+ + H2O <=> (2S,4S)-4-Hydroxy-2,3,4,5-tetrahydrodipicolinate + NADH + H+ (R04198, EC 1.17.1.8). Catalysed by 4-hydroxy-tetrahydrodipicolinate reductase: dapB (DSM104440_02935).
  (2S,4S)-4-Hydroxy-2,3,4,5-tetrahydrodipicolinate => 2,3,4,5-Tetrahydrodipicolinate. 2,3,4,5-Tetrahydrodipicolinate + NADP+ + H2O <=> (2S,4S)-4-Hydroxy-2,3,4,5-tetrahydrodipicolinate + NADPH + H+ (R04199, EC 1.17.1.8). Catalysed by 4-hydroxy-tetrahydrodipicolinate reductase: dapB.

## Other genes on the map
  asd (DSM104440_01484): Aspartate-semialdehyde dehydrogenase [K00133; EC 1.2.1.11]
